Phosphatidylglycerol biosynthesis in Enterococcus cecorum DSM 20682 = ATCC 43198

Class: Phospholipid metabolism. Proteins placed by automatic annotation (unreviewed entries).

Sub-pathway: phosphatidylglycerol from CDP-diacylglycerol
Step 1 of 2: CDP-diacylglycerol--glycerol-3-phosphate 1-phosphatidyltransferase (EC 2.7.8.5). Genes: OMO_01873 (S1RKL8)
  a CDP-1,2-diacyl-sn-glycerol + sn-glycerol 3-phosphate = a 1,2-diacyl-sn-glycero-3-phospho-(1'-sn-glycero-3'-phosphate) + CMP + H(+) [RHEA:12593]
